Trehalose biosynthesis in Arcanobacterium haemolyticum DSM 20595

Class: Glycan biosynthesis. Proteins placed by automatic annotation (unreviewed entries).

Other members. Genes: Arch_0800 (D7BNM8)
